Flp/Tad pili in Owenweeksia hongkongensis DSM 17368

Genome GCF_000236705.1 (Bacteroidota); 1 of 12 orthologous groups present.

- TadD, Flp/Tad pilus assembly pilotin TadD, contains TPR repeats (COG5010): OWEHO_RS00230 (WP_014200433.1, 581 aa), OWEHO_RS05945 (WP_014201573.1, 469 aa)
Not found in this genome: CpaA (COG4960), CpaB (COG3745), CpaC (COG4964), CpaE (COG4963), CpaF (COG4962), Flp (COG3847), RcpB (COG6008), TadB (COG4965), TadC (COG2064), TadE (COG4961), TadF (COG6007)
